Riboflavin biosynthesis in Lapillicoccus jejuensis

Class: Cofactor biosynthesis. Proteins placed by automatic annotation (unreviewed entries).

Sub-pathway: 2-hydroxy-3-oxobutyl phosphate from D-ribulose 5-phosphate
Step 1 of 1: 3,4-dihydroxy-2-butanone-4-phosphate synthase (EC 4.1.99.12); GTP cyclohydrolase II (EC 3.5.4.25). Genes: ribB (FB458_4047, A0A542E6G8)
  D-ribulose 5-phosphate = (2S)-2-hydroxy-3-oxobutyl phosphate + formate + H(+) [RHEA:18457]
  GTP + 4 H2O = 2,5-diamino-6-hydroxy-4-(5-phosphoribosylamino)-pyrimidine + formate + 2 phosphate + 3 H(+) [RHEA:23704]

Sub-pathway: 5-amino-6-(D-ribitylamino)uracil from GTP
Step 1 of 4: GTP cyclohydrolase II (EC 3.5.4.25). Genes: FB458_1569 (A0A542DZK5)
  GTP + 4 H2O = 2,5-diamino-6-hydroxy-4-(5-phosphoribosylamino)-pyrimidine + formate + 2 phosphate + 3 H(+) [RHEA:23704]
Step 2 of 4: diaminohydroxyphosphoribosylaminopyrimidine deaminase (EC 3.5.4.26); 5-amino-6-(5-phosphoribosylamino)uracil reductase (EC 1.1.1.193). Genes: FB458_4050 (A0A542E6F2)
  2,5-diamino-6-hydroxy-4-(5-phosphoribosylamino)-pyrimidine + H2O + H(+) = 5-amino-6-(5-phospho-D-ribosylamino)uracil + NH4(+) [RHEA:21868]
  5-amino-6-(5-phospho-D-ribitylamino)uracil + NADP(+) = 5-amino-6-(5-phospho-D-ribosylamino)uracil + NADPH + H(+) [RHEA:17845]

Sub-pathway: riboflavin from 2-hydroxy-3-oxobutyl phosphate and 5-amino-6-(D-ribitylamino)uracil
Step 1 of 2: 6,7-dimethyl-8-ribityllumazine synthase (EC 2.5.1.78). Genes: ribH (FB458_4046, A0A542E6E0)
  (2S)-2-hydroxy-3-oxobutyl phosphate + 5-amino-6-(D-ribitylamino)uracil = 6,7-dimethyl-8-(1-D-ribityl)lumazine + phosphate + 2 H2O + H(+) [RHEA:26152]
